# DNA damage response > homologous recombination repair (HR) > Smc5-Smc6 complex > NSE2-SMC5-SMC6 subcomplex > component SMC6

Organism: Vaccinium macrocarpon
Source: MapMan bin assignment (PLAZA 5.0)

Genes assigned to this bin (1):
- vmacro06815

Identifier: 14.3.6.1.2
Parent bin: DNA damage response > homologous recombination repair (HR) > Smc5-Smc6 complex > NSE2-SMC5-SMC6 subcomplex
